Organism: Zoysia japonica ssp. nagirizaki
Source: MapMan bin assignment (PLAZA 5.0)

Component (5):
Zjn_sc00008.1.g08480.1.sm.mkhc, Zjn_sc00013.1.g04070.1.sm.mkhc, Zjn_sc00078.1.g01580.1.am.mkhc, Zjn_sc00014.1.g03860.1.sm.mkhc, Zjn_sc00015.1.g06570.1.sm.mkhc

Component (7):
Zjn_sc00001.1.g02890.1.sm.mkhc, Zjn_sc00002.1.g00240.1.sm.mk, Zjn_sc00004.1.g00530.1.sm.mkhc, Zjn_sc00006.1.g03310.1.am.mk, Zjn_sc00007.1.g03610.1.sm.mk, Zjn_sc00044.1.g02760.1.sm.mkhc, Zjn_sc00049.1.g03500.1.sm.mk

MapMan bin: Vesicle trafficking > ER export trafficking > protein cargo receptor activities > P24 GPI-anchor protein cargo receptor complex
Identifier: 22.1.2.1
Parent bin: Vesicle trafficking > ER export trafficking > protein cargo receptor activities
Child terms with annotated genes: Vesicle trafficking > ER export trafficking > protein cargo receptor activities > P24 GPI-anchor protein cargo receptor complex > component p24-beta (5); Vesicle trafficking > ER export trafficking > protein cargo receptor activities > P24 GPI-anchor protein cargo receptor complex > component p24-delta (7)
